thiazole component of thiamine diphosphate biosynthesis II in Saccharina japonica
Subsystem of sjapgem S.japonica carotenoid curated, a genome-scale metabolic model of Saccharina japonica. It holds 4 reactions and 9 genes.

1. 1-deoxy-D-xylulose-5-phosphate synthase
   H+ + pyruvate + D-glyceraldehyde 3-phosphate → 1-deoxy-D-xylulose 5-phosphate + CO2  (cytosol)
   Genes: (SJ12529) or (SJ15200)

2. 1-deoxy-D-xylulose 5-phosphate:thiol sulfurtransferase
   1-deoxy-D-xylulose 5-phosphate + 2-iminoacetate + a thiocarboxy-[ThiS-Protein] → 2-[(2R,5Z)-2-carboxy-4-methylthiazol-5(2H)-ylidene]ethyl phosphate + 2 H2O + a ThiS sulfur-carrier protein  (cytosol)
   Genes: SJ17412

3. glycine oxidase
   glycine + oxygen → 2-iminoacetate + hydrogen peroxide + H+  (cytosol)
   Genes: SJ17412

4. L-cysteine:[protein cysteine] sulfurtransferase
   an [L-cysteine desulfurase]-L-cysteine + L-cysteine → L-alanine + an [L-cysteine desulfurase]-S-sulfanyl-L-cysteine  (cytosol)
   Genes: (SJ17324) or (SJ04060) or (SJ09474) or (SJ19133) or (SJ03223) or (SJ13485)

Genes: SJ12529, SJ15200, SJ17412, SJ17324, SJ04060, SJ09474, SJ19133, SJ03223, SJ13485